RNA biosynthesis > transcriptional regulation > Homeobox  transcription factor superfamily > transcription factor (HD-ZIP IV)
Dioscorea dumetorum, MapMan bin assignment (PLAZA 5.0)

Identifier: 15.5.3.3
Parent bin: RNA biosynthesis > transcriptional regulation > Homeobox  transcription factor superfamily

Genes assigned to this bin (14):
DDU736G0018, DDU693G0483, DDU002G0473, DDU612G0079, DDU637G0015, DDU866G0037, DDU139G0028, DDU440G0028, DDU274G0405, DDU550G0416, DDU275G0014, DDU782G0008, DDU640G0009, DDU274G0354
